Glycolysis in Streptomyces antimycoticus

Class: Carbohydrate degradation. Proteins placed by automatic annotation (unreviewed entries).

Sub-pathway: D-glyceraldehyde 3-phosphate and glycerone phosphate from D-glucose
Step 2 of 4: glucose-6-phosphate isomerase (EC 5.3.1.9). Genes: SANT12839_017340 (A0A4D4JYF9), pgi2 (SANT12839_028110, A0A4D4K6S9), pgi (SANT12839_095460, A0A4D4KKG1)
  alpha-D-glucose 6-phosphate = beta-D-fructose 6-phosphate [RHEA:11816]
Step 3 of 4: 6-phosphofructokinase (EC 2.7.1.11). Genes: pfkA2 (SANT12839_064760, A0A4D4KBS3), pfkA3 (SANT12839_082830, A0A4D4KDZ4)
  beta-D-fructose 6-phosphate + ATP = beta-D-fructose 1,6-bisphosphate + ADP + H(+) [RHEA:16109]
Step 4 of 4: fructose-bisphosphate aldolase (EC 4.1.2.13). Genes: fba_1 (SANT12839_051520, A0A4D4KBM2), fba_2 (SANT12839_095420, A0A4D4KQ25)
  beta-D-fructose 1,6-bisphosphate = D-glyceraldehyde 3-phosphate + dihydroxyacetone phosphate [RHEA:14729]

Sub-pathway: D-glyceraldehyde 3-phosphate from glycerone phosphate
Step 1 of 1: triose-phosphate isomerase (EC 5.3.1.1). Genes: SANT12839_028160 (A0A4D4K160)
  D-glyceraldehyde 3-phosphate = dihydroxyacetone phosphate [RHEA:18585]

Sub-pathway: pyruvate from D-glyceraldehyde 3-phosphate
Step 2 of 5: phosphoglycerate kinase (EC 2.7.2.3). Genes: pgk (SANT12839_028170, A0A4D4JZ37)
  (2R)-3-phosphoglycerate + ATP = (2R)-3-phospho-glyceroyl phosphate + ADP [RHEA:14801]
Step 3 of 5: phosphoglycerate mutase (2,3-diphosphoglycerate-dependent) (EC 5.4.2.11); phosphoglycerate mutase (2,3-diphosphoglycerate-independent) (EC 5.4.2.12). Genes: gpmA (SANT12839_045600, A0A4D4KAP5), gpm (SANT12839_095060, A0A4D4KKB7)
  (2R)-2-phosphoglycerate = (2R)-3-phosphoglycerate [RHEA:15901]
Step 4 of 5: phosphopyruvate hydratase (EC 4.2.1.11). Genes: eno1 (SANT12839_041870, A0A4D4K2W8)
  (2R)-2-phosphoglycerate = phosphoenolpyruvate + H2O [RHEA:10164]
Step 5 of 5: pyruvate kinase (EC 2.7.1.40). Genes: SANT12839_028750 (A0A4D4K7X4), SANT12839_064730 (A0A4D4K8W9)
  pyruvate + ATP = phosphoenolpyruvate + ADP + H(+) [RHEA:18157]

Not placed at a step:
Other members. Genes: SANT12839_047750 (A0A4D4KDC6)
